A KEGG organism pathway
Organism: Paenibacillus ihbetae (Prokaryotes > Bacteria > Bacilli > Paenibacillus)
The steps and any description are KEGG's general ones. This genome's genes are matched to them by orthology.
Only part of this genome's gene assignments is listed here.

Interactions and regulation (reference wiring, genes placed by orthology)
Key: -> activation, -| inhibition, => induced expression, =| repressed expression, --- binding, -+- dissociation, ..> indirect effect, -/- lost interaction, ... state change.
Sulfate/Thiosulfate is linked to the complex of BBD41_19890 [cysA] + BBD41_11540 [cysU] (relation type not given)
Orthophosphate is linked to the complex of BBD41_21090 [pstB] + BBD41_21075 [pstS] (relation type not given)
L-Glutamine is linked to the complex of BBD41_13240 [glnQ] + BBD41_13235 [glnH] (relation type not given)
Orthophosphoric monoester is linked to BBD41_00645 [phnC]/BBD41_02820 [phnC] (relation type not given)
Lipopolysaccharide is linked to BBD41_16930 [wzt] (relation type not given)
Alkanesulfonate is linked to the complex of ssuB + ssuC (relation type not given)
L-Aspartate/L-Glutamate/L-Glutamine is linked to the complex of BBD41_11995 [peb1A] + BBD41_12005 [peb1B] + BBD41_11990 [peb1C] (relation type not given)
Spermidine/Putrescine is linked to BBD41_13225 [potA] (relation type not given)
Fe3+ is linked to BBD41_09300 [afuC]/BBD41_13005 [afuC]/BBD41_14715 [afuC] (relation type not given)
Molybdate is linked to BBD41_20380 [modB] (relation type not given)
L-Cystine is linked to BBD41_06705 [tcyA] (relation type not given)
Bacitracin is linked to the complex of BBD41_01595 [bceA]/BBD41_15205 [bceA]/BBD41_28455 [bceA] + BBD41_01590 [bceB]/BBD41_15200 [bceB]/BBD41_28460 [bceB] (relation type not given)
L-Arginine/L-Lysine/L-Histidine is linked to the complex of BBD41_02770 [artQ] + glnQ (relation type not given)
Betaine/Choline/L-Proline is linked to the complex of BBD41_19565 [proV] + BBD41_19560 [proW] (relation type not given)
Betaine/Choline/L-Proline is linked to the complex of BBD41_22945 [opuA] + BBD41_22930 [opuBD]/BBD41_22940 [opuBD] (relation type not given)
Melibiose/Raffinose/Isomaltotriose is linked to the complex of BBD41_04740 [msmG]/BBD41_07510 [msmG]/BBD41_09135 [msmG] + BBD41_07520 [msmE] (relation type not given)
Lactose/L-Arabinose is linked to BBD41_21775 [lacE] (relation type not given)
D-Methionine is linked to the complex of BBD41_18830 [metN] + BBD41_08050 [metI]/BBD41_18835 [metI] (relation type not given)
Aldotetraouronic acid is linked to the complex of BBD41_02600 [lplC] group (BBD41_02600 [lplC], BBD41_20480 [lplC], BBD41_22750 [lplC], BBD41_23390 [lplC], BBD41_25335 [lplC], BBD41_26995 [lplC]) + BBD41_26820 [lplB]/BBD41_27710 [lplB] + BBD41_00200 [lplA] group (BBD41_00200 [lplA], BBD41_00265 [lplA], BBD41_00990 [lplA], BBD41_01380 [lplA], BBD41_01470 [lplA], BBD41_01850 [lplA], BBD41_06530 [lplA], BBD41_06560 [lplA], BBD41_06590 [lplA], BBD41_08420 [lplA], BBD41_09040 [lplA], BBD41_11750 [lplA], BBD41_11945 [lplA], BBD41_14775 [lplA], BBD41_16845 [lplA], BBD41_18030 [lplA], BBD41_21395 [lplA], BBD41_21625 [lplA], BBD41_21915 [lplA], BBD41_22045 [lplA], BBD41_22625 [lplA], BBD41_23440 [lplA], BBD41_23935 [lplA], BBD41_25325 [lplA], BBD41_26375 [lplA], BBD41_27000 [lplA], BBD41_27720 [lplA], BBD41_29200 [lplA]) (relation type not given)
Oligopeptide is linked to the complex of BBD41_05880 [oppF] + BBD41_05885 [oppD] + BBD41_05890 [oppC] + BBD41_05895 [oppB] + BBD41_05900 [oppA] (relation type not given)
Nickel(2+) is linked to the complex of BBD41_12850 [nikE] + BBD41_12845 [nikD] (relation type not given)
Cellobiose is linked to BBD41_10355 [cebG] (relation type not given)
Adenosine/Inosine/Uridine is linked to the complex of BBD41_12625 [nupC] + BBD41_12635 [nupA] + BBD41_08905 [nupB] (relation type not given)
Zinc cation is linked to the complex of BBD41_04695 [znuC]/BBD41_23150 [znuC] + BBD41_04700 [znuA] (relation type not given)
Zinc cation/Manganese/Fe2+ is linked to the complex of BBD41_27600 [troB] + BBD41_27605 [troC] (relation type not given)
AI-2/D-Ribose/D-Xylose is linked to the complex of BBD41_05035 [rbsA]/BBD41_26130 [rbsA] + BBD41_07885 [rbsB] (relation type not given)
Biotin is linked to BBD41_19070 [ecfT] (relation type not given)
sn-Glycerol 3-phosphate is linked to the complex of BBD41_10870 [ugpC]/BBD41_21525 [ugpC] + BBD41_12225 [ugpE] (relation type not given)

Genes
BBD41_19565: glycine/betaine ABC transporter ATP-binding protein [K02000; EC 7.6.2.9]
BBD41_19560: glycine/betaine ABC transporter [K02001]
BBD41_09300: peptide ABC transporter substrate-binding protein [K02010; EC 7.2.2.7]
BBD41_13005: ABC transporter [K02010; EC 7.2.2.7]
BBD41_14715: ABC transporter [K02010; EC 7.2.2.7]
BBD41_20380: molybdenum ABC transporter permease subunit [K02018]
BBD41_21090: phosphate ABC transporter ATP-binding protein [K02036; EC 7.3.2.1]
BBD41_21075: phosphate transport system substrate-binding protein [K02040]
BBD41_00645: phosphonate ABC transporter ATP-binding protein [K02041; EC 7.3.2.2]
BBD41_02820: phosphonate ABC transporter ATP-binding protein [K02041; EC 7.3.2.2]
BBD41_19890: ABC transporter [K02045; EC 7.3.2.3]
BBD41_11540: sulfate ABC transporter permease subunit CysT [K02046]
BBD41_18830: methionine ABC transporter ATP-binding protein [K02071]
BBD41_08050: methionine ABC transporter ATP-binding protein [K02072]
BBD41_18835: metal ABC transporter permease [K02072]
BBD41_06705: ABC transporter substrate-binding protein [K02424]
BBD41_12225: ABC transporter permease [K05815]
BBD41_10870: ABC transporter ATP-binding protein [K05816; EC 7.6.2.10]
BBD41_21525: ABC transporter ATP-binding protein [K05816; EC 7.6.2.10]
BBD41_22930: amino acid ABC transporter permease [K05846]
BBD41_22940: choline ABC transporter permease [K05846]
BBD41_22945: glycine/betaine ABC transporter ATP-binding protein [K05847; EC 7.6.2.9]
BBD41_05040: D-ribose pyranase [K06726; EC 5.4.99.62]
BBD41_16930: teichoic acid ABC transporter ATP-binding protein [K09691; EC 7.5.2.14]
BBD41_04700: ABC transporter substrate-binding protein [K09815]
BBD41_04695: ABC transporter [K09817; EC 7.2.2.20]
BBD41_23150: zinc ABC transporter ATP-binding protein [K09817; EC 7.2.2.20]
BBD41_13235: glutamine ABC transporter permease [K10036]
BBD41_13240: peptide ABC transporter ATP-binding protein [K10038; EC 7.4.2.1]
BBD41_11995: amino acid ABC transporter substrate-binding protein [K10039]
BBD41_12005: glutamine ABC transporter permease [K10040]
BBD41_11990: polar amino acid ABC transporter ATP-binding protein [K10041; EC 7.4.2.1]
BBD41_07520: ABC transporter substrate-binding protein [K10117]
BBD41_04740: sugar ABC transporter permease [K10119]
BBD41_07510: sugar ABC transporter permease [K10119]
BBD41_09135: sugar ABC transporter permease [K10119]
BBD41_21775: ABC transporter substrate-binding protein [K10188]
BBD41_10355: sugar ABC transporter permease [K10242]
BBD41_07885: LacI family transcriptional regulator [K10439]
BBD41_05035: D-xylose ABC transporter ATP-binding protein [K10441; EC 7.5.2.7]
BBD41_26130: D-xylose ABC transporter ATP-binding protein [K10441; EC 7.5.2.7]
BBD41_05880: oligopeptide ABC transporter ATP-binding protein OppF [K10823]
BBD41_12850: nickel import ATP-binding protein NikE [K10824; EC 7.2.2.11]
BBD41_13225: spermidine/putrescine ABC transporter ATP-binding protein [K11072; EC 7.6.2.11]
BBD41_01595: bacitracin transport system ATP-binding protein [K11631]
BBD41_15205: bacitracin transport system ATP-binding protein [K11631]
BBD41_28455: bacitracin transport system ATP-binding protein [K11631]
BBD41_01590: bacitracin transport system permease protein [K11632]
BBD41_15200: bacitracin transport system permease protein [K11632]
BBD41_28460: bacitracin transport system permease protein [K11632]
BBD41_27605: manganese ABC transporter [K11708]
BBD41_27600: manganese ABC transporter ATP-binding protein [K11710; EC 7.2.2.5]
ssuC (BBD41_09490): sulfonate transport system permease protein [K15554]
ssuB (BBD41_09495): aliphatic sulfonate ABC transporter ATP-binding protein [K15555; EC 7.6.2.14]
BBD41_05900: peptide-binding protein [K15580]
BBD41_05895: peptide ABC transporter permease [K15581]
BBD41_05890: diguanylate cyclase [K15582]
BBD41_05885: peptide ABC transporter ATP-binding protein [K15583]
BBD41_12845: nickel import ATP-binding protein NikD [K15587; EC 7.2.2.11]
BBD41_00550: thiol reductant ABC exporter subunit CydC [K16012]
BBD41_15855: amino acid ABC transporter ATP-binding protein [K16012]
BBD41_15850: thiol reductant ABC exporter subunit CydD [K16013]
BBD41_19070: ABC transporter permease [K16785]
BBD41_02770: amino acid ABC transporter substrate-binding protein [K17077]
BBD41_00200: ABC transporter substrate-binding protein [K17318]
BBD41_00265: ABC transporter substrate-binding protein [K17318]
BBD41_00990: ABC transporter substrate-binding protein [K17318]
BBD41_01380: ABC transporter substrate-binding protein [K17318]
BBD41_01470: ABC transporter substrate-binding protein [K17318]
BBD41_01850: hypothetical protein [K17318]
BBD41_06530: ABC transporter substrate-binding protein [K17318]
BBD41_06560: ABC transporter substrate-binding protein [K17318]
BBD41_06590: peptide permease [K17318]
BBD41_08420: ABC transporter substrate-binding protein [K17318]
BBD41_09040: ABC transporter substrate-binding protein [K17318]
BBD41_11750: ABC transporter substrate-binding protein [K17318]
BBD41_11945: ABC transporter substrate-binding protein [K17318]
BBD41_14775: ABC transporter substrate-binding protein [K17318]
BBD41_16845: ABC transporter substrate-binding protein [K17318]
BBD41_18030: ABC transporter substrate-binding protein [K17318]
BBD41_21395: ABC transporter substrate-binding protein [K17318]
BBD41_21625: ABC transporter substrate-binding protein [K17318]
BBD41_21915: ABC transporter substrate-binding protein [K17318]
BBD41_22045: ABC transporter substrate-binding protein [K17318]
BBD41_22625: ABC transporter substrate-binding protein [K17318]
BBD41_23440: ABC transporter substrate-binding protein [K17318]
BBD41_23935: ABC transporter substrate-binding protein [K17318]
BBD41_25325: ABC transporter substrate-binding protein [K17318]
BBD41_26375: ABC transporter substrate-binding protein [K17318]
BBD41_27000: ABC transporter substrate-binding protein [K17318]
BBD41_27720: hypothetical protein [K17318]
BBD41_29200: ABC transporter substrate-binding protein [K17318]
BBD41_26820: protein lplB [K17319]
BBD41_27710: protein lplB [K17319]
BBD41_02600: sugar ABC transporter permease [K17320]
BBD41_20480: ABC transporter permease [K17320]
BBD41_22750: sugar ABC transporter permease [K17320]
BBD41_23390: sugar ABC transporter permease [K17320]
BBD41_25335: sugar ABC transporter permease [K17320]
BBD41_26995: sugar ABC transporter permease [K17320]
BBD41_21985: multidrug ABC transporter permease [K18104; EC 7.6.2.2]
BBD41_02370: multidrug ABC transporter ATP-binding protein [K18887]
BBD41_15955: multidrug ABC transporter ATP-binding protein [K18887]
BBD41_03700: multidrug ABC transporter ATP-binding protein [K18889]
BBD41_03695: multidrug ABC transporter ATP-binding protein [K18890]
BBD41_21750: ABC transporter [K18890]
BBD41_00515: ABC transporter permease [K19341]
BBD41_00605: lantibiotic transport system ATP-binding protein [K20490]
BBD41_00600: lantibiotic transport system permease protein [K20491]
BBD41_00595: lantibiotic transport system permease protein [K20492]
glnQ (BBD41_02765): glutamine ABC transporter ATP-binding protein [K23060; EC 7.4.2.1]
BBD41_19895: sulfate ABC transporter substrate-binding protein [K23163]
BBD41_08905: ABC transporter permease [K23535]
BBD41_12625: sugar ABC transporter permease [K23536]
BBD41_12635: heme ABC transporter ATP-binding protein [K23537]

The pathway described above: ABC transporters - Paenibacillus ihbetae
KEGG pathway pib02010
Class: Environmental Information Processing > Membrane transport
